# GPR142
Organism: Ovis aries

Ligands in cell-cell communication lists:
- INSL5: listed by ConnectomeDB2025; inferred from the human pair; PMID 15525639